A KEGG organism pathway
Organism: Bacteroidetes bacterium (Prokaryotes > Bacteria > Bacteroidota > unclassified Bacteroidetes)
The steps and any description are KEGG's general ones. This genome's genes are matched to them by orthology.

## Genes
AEM51_09290: hypothetical protein [K01798; EC 5.1.1.1, 6.3.2.10]
AEM51_11685: hypothetical protein [K01929; EC 6.3.2.10]
AEM51_12125: phospho-N-acetylmuramoyl-pentapeptide-transferase [K01000; EC 2.7.8.13]
AEM51_12140: UDP-diphospho-muramoylpentapeptide beta-N-acetylglucosaminyltransferase [K02563; EC 2.4.1.227]

This pathway is Vancomycin resistance - Bacteroidetes bacterium.
KEGG pathway bbau01502
Class: Human Diseases > Drug resistance: antimicrobial
